Pathway: Hormone signaling - Ciconia boyciana (Oriental stork)
KEGG pathway cboy04081
Organism: Ciconia boyciana (Oriental stork) (Eukaryotes > Animals > Birds > other Neoaves)
Genes are placed on KEGG's reference pathway by orthology. The organism may not use every step.
Only part of this genome's gene assignments is listed here.
Class: Environmental Information Processing > Signaling molecules and interaction

[Interactions and regulation (reference wiring, genes placed by orthology)]
TRH activates TRHR/140659540 [TRHR].
TRHR/140659540 [TRHR] activates GNAQ group (GNAQ, GNA11, GNA14, GNB1, GNB5, GNG3, GNG4, GNG5, GNG10, GNG12, GNG13, GNGT2, 140650776 [GNAQ], 140648378 [GNG11]).
GNAQ group activates PLCB4 group (PLCB4, PLCB1, PLCB2, PLCB3).
Urodilatin activates NPR3 and NPR1.
NPR1 activates 3',5'-Cyclic GMP.
3',5'-Cyclic GMP activates PRKG1/PRKG2/140650138 [PRKG2].
NPR3 activates GNAI3 group (GNAI3, GNAI1, GNAI2, GNAO1, GNB1, GNB5, GNG3, GNG4, GNG5, GNG10, GNG12, GNG13, GNGT2, 140648378 [GNG11]).
GNAI3 group inhibits ADCY1 group (ADCY1, ADCY2, ADCY3, ADCY5, ADCY6, ADCY7, ADCY8, ADCY9).
ADCY1 group activates 3',5'-Cyclic AMP.
3',5'-Cyclic AMP activates PRKACB/140645145 [PKA].
SST activates SSTR2 group (SSTR2, SSTR3, SSTR4, SSTR5).
SSTR2 group activates GNAI3 group.
GNRH1 activates 140644030 [GNRHR]/140655530 [GNRHR]/140655782 [GNRHR].
140644030 [GNRHR]/140655530 [GNRHR]/140655782 [GNRHR] activates GNAQ group and GNAS group (GNAS, GNB1, GNB5, GNG3, GNG4, GNG5, GNG10, GNG12, GNG13, GNGT2, 140648378 [GNG11]).
GNAS group activates ADCY1 group.
CRH/UCN/UCN3 activates CRHR1/CRHR2.
CRHR1/CRHR2 activates GNAQ group, GNAI3 group and GNAS group.
GHRHR activates GNAS group.
NPPC/140646671 [NPPC] activates NPR2/140651474 [NPR2] and NPR3.
NPR2/140651474 [NPR2] activates 3',5'-Cyclic GMP.
L-Noradrenaline/L-Adrenaline activates ADRA1A/ADRA1B/ADRA1D, ADRA2A group (ADRA2A, ADRA2B, ADRA2C, 140656558 [ADRA2C]) and ADRB1/ADRB2/ADRB3.
ADRB1/ADRB2/ADRB3 activates GNAS group and GNAI3 group.
ADRA2A group activates GNAI3 group.
ADRA1A/ADRA1B/ADRA1D activates GNAQ group.
HCRT activates HCRTR2.
HCRTR2 activates GNAQ group and GNAS group.
AGT activates AGTR1 and AGTR2.
AGTR2 activates GNAI3 group.
GNAI3 group activates NOS1.
AGTR1 activates GNAQ group.
Dopamine activates DRD1, DRD2/DRD3/DRD4 and the complex of DRD1 + DRD2.
DRD2/DRD3/DRD4 activates GNAI3 group.
DRD1 activates GNAS group.
DRD1 activates GNAQ group.
DRD1 binds DRD2.
140652045 [OXT] activates OXTR.
OXTR activates GNAQ group.
140652041 [AVP] activates AVPR1A/AVPR1B and 140656540 [AVPR2].
140656540 [AVPR2] activates GNAQ group.
AVPR1A/AVPR1B activates GNAS group.
MCHR2 activates GNAQ group and GNAI3 group.
IGF1/IGF2 activates IGF1R.
IGF1R activates IRS1/IRS2/IRS4.
IRS1/IRS2/IRS4 activates PIK3CA group (PIK3CA, PIK3CB, PIK3CD, PIK3R2, PIK3R1, PIK3R3).
INS activates INSR.
INSR activates IRS1/IRS2/IRS4.
GCG/140644511 [GCG] activates GCGR/140659027 [GCGR].
GCGR/140659027 [GCGR] activates GNAS group and GNAQ group.
PDYN activates OPRD1 group (OPRD1, OPRK1, OPRM1, OPRL1).
OPRD1 group activates GNAQ group and GNAI3 group.
TSHB/CGA activates TSHR.
TSHR activates GNAS group and GNAQ group.
140662368 [GH] activates GHR.
GHR activates JAK2.
JAK2 activates 140662403 [STAT5B].
beta-Endorphin activates OPRD1 group.
IAPP activates CALCR/RAMP3.
CALCR/RAMP3 activates GNAS group.
GHRL activates GHSR/140658722 [GHSR].
GHSR/140658722 [GHSR] activates GNAS group and GNAQ group.
FSHB/CGA activates FSHR.
FSHR activates GNAS group.
3',5'-Cyclic AMP activates RAPGEF3/RAPGEF4.
CGA/140644655 [LHB] activates LHCGR.
LHCGR activates GNAS group and GNAQ group.
alpha-Melanotropin/beta-Melanotropin/gamma-Melanotropin activates MC2R/MC3R/MC4R.
MC2R/MC3R/MC4R activates GNAS group, GNAI3 group and GNAQ group.
Corticotropin activates MC2R/MC3R/MC4R.
140662554 [GAST] activates CCKBR.
CCKBR activates GNAQ group and GNA12 group (GNA12, GNA13, GNB1, GNB5, GNG3, GNG4, GNG5, GNG10, GNG12, GNG13, GNGT2, 140648378 [GNG11]).
GNA12 group activates RHOA.
140661737 [GUCA2] activates GUCY2C.
GUCY2C activates 3',5'-Cyclic GMP.
CCK activates CCKAR/CCKBR.
CCKAR/CCKBR activates GNAQ group and GNA12 group.
GIP activates GIPR.
GIPR activates GNAS group.
PRL/140658175 [PRL] activates PRLR.
PRLR activates JAK2.
JAK2 activates STAT3/140662403 [STAT5B].
Triiodothyronine activates THRB.
Glucagon-like peptide 1 activates GLP1R.
GLP1R activates GNAS group and GNAQ group.
CALCB activates CALCR.
CALCR activates GNAS group, GNAI3 group and GNAQ group.
Triiodothyronine activates ITGAV/ITGB3.
ITGAV/ITGB3 activates PLCB4 group and SRC.
Thyroxine activates ITGAV/ITGB3.
Calcitonin gene-related peptide 1/Calcitonin gene-related peptide 2 activates CALCR.
MLN activates MLNR.
AMH activates AMHR2.
AMHR2 activates SMAD1/SMAD5/SMAD9.
AMHR2 binds BMPR1A/BMPR1B.
SMAD1/SMAD5/SMAD9 activates SMAD4/140644102 [SMAD4].
Estradiol-17beta activates ESR1/ESR2 and GPER1.
GPER1 activates GNAS group.
ESR1/ESR2 activates SRC.
SRC activates PIK3CA group.
PTH activates PTH1R/140662629 [PTH1R].
PTH1R/140662629 [PTH1R] activates GNAQ group and GNAS group.
ADIPOQ activates ADIPOR1/ADIPOR2.
ADIPOR1/ADIPOR2 activates APPL1.
APPL1 activates STK11.
LEP activates LEPR.
LEPR activates JAK2.
THPO activates MPL.
MPL activates JAK2.

[Genes]
PIK3CA (140653911): phosphatidylinositol-4,5-bisphosphate 3-kinase catalytic subunit alpha/beta/delta [K00922; EC 2.7.1.153]
PIK3CB (140654566): phosphatidylinositol-4,5-bisphosphate 3-kinase catalytic subunit alpha/beta/delta [K00922; EC 2.7.1.153]
PIK3CD (140661739): phosphatidylinositol-4,5-bisphosphate 3-kinase catalytic subunit alpha/beta/delta [K00922; EC 2.7.1.153]
DIO1 (140654345): type I thyroxine 5'-deiodinase [K01562; EC 1.21.99.4]
PIK3R2 (140643404): phosphoinositide-3-kinase regulatory subunit alpha/beta/delta [K02649]
PIK3R1 (140650679): phosphoinositide-3-kinase regulatory subunit alpha/beta/delta [K02649]
PIK3R3 (140653908): phosphoinositide-3-kinase regulatory subunit alpha/beta/delta [K02649]
ADRA1A (140643842): adrenergic receptor alpha-1A [K04135]
ADRA1B (140656709): adrenergic receptor alpha-1B [K04136]
ADRA1D (140651918): adrenergic receptor alpha-1D [K04137]
ADRA2A (140655474): adrenergic receptor alpha-2A [K04138]
ADRA2B (140643849): adrenergic receptor alpha-2B [K04139]
ADRA2C (140651807): adrenergic receptor alpha-2C [K04140]
140656558: adrenergic receptor alpha-2C [K04140]
ADRB1 (140655784): adrenergic receptor beta-1 [K04141]
ADRB2 (140657071): adrenergic receptor beta-2 [K04142]
ADRB3 (140643868): adrenergic receptor beta-3 [K04143]
DRD1 (140656728): dopamine receptor D1 [K04144]
DRD2 (140661839): dopamine receptor D2 [K04145]
DRD3 (140646889): dopamine receptor D3 [K04146]
DRD4 (140653109): dopamine receptor D4 [K04147]
AGTR1 (140654426): angiotensin II receptor type 1 [K04166]
AGTR2 (140658619): angiotensin II receptor type 2 [K04167]
CCKAR (140652144): cholecystokinin A receptor [K04194]
CCKBR (140649032): cholecystokinin B receptor [K04195]
MC2R (140646950): melanocortin 2 receptor [K04200]
MC3R (140659477): melanocortin 3 receptor [K04201]
MC4R (140647001): melanocortin 4 receptor [K04202]
OPRD1 (140662044): delta-type opioid receptor [K04213]
OPRK1 (140646918): kappa-type opioid receptor [K04214]
OPRM1 (140649220): mu-type opioid receptor [K04215]
OPRL1 (140659433): nociceptin receptor [K04216]
SSTR2 (140660313): somatostatin receptor 2 [K04218]
SSTR3 (140644889): somatostatin receptor 3 [K04219]
SSTR4 (140649843): somatostatin receptor 4 [K04220]
SSTR5 (140659028): somatostatin receptor 5 [K04221]
AVPR1A (140658530): arginine vasopressin receptor 1A [K04226]
AVPR1B (140643367): arginine vasopressin receptor 1B [K04227]
140656540: arginine vasopressin receptor 2 [K04228]
OXTR (140658065): oxytocin receptor [K04229]
HCRTR2 (140649962): hypocretin (orexin) receptor 2 [K04239]
GPER1 (140659074): G-protein coupled estrogen receptor 1 [K04246]
FSHR (140650317): follicle stimulating hormone receptor [K04247]
LHCGR (140650316): lutropin-choriogonadotropic hormone receptor [K04248]
TSHR (140652591): thyrotropin receptor [K04249]
140644030: gonadotropin-releasing hormone II receptor-like [K04280]
140655530: gonadotropin-releasing hormone receptor-like [K04280]
140655782: gonadotropin-releasing hormone II receptor-like [K04280]
TRHR (140646797): thyrotropin-releasing hormone receptor [K04282]
140659540: thyrotropin-releasing hormone receptor [K04282]
GHSR (140654402): growth hormone secretagogue receptor [K04284]
140658722: growth hormone secretagogue receptor [K04284]
140645145: protein kinase A [K04345; EC 2.7.11.11]
PRKACB (140654040): protein kinase A [K04345; EC 2.7.11.11]
GNA12 (140658774): guanine nucleotide-binding protein subunit alpha-12 [K04346]
GNG12 (140653834): guanine nucleotide-binding protein G(I)/G(S)/G(O) subunit gamma-12 [K04347]
RAPGEF4 (140657294): Rap guanine nucleotide exchange factor 4 [K04351]
JAK2 (140650468): Janus kinase 2 [K04447; EC 2.7.10.2]
140644102: mothers against decapentaplegic homolog 4 [K04501]
SMAD4 (140650446): mothers against decapentaplegic homolog 4 [K04501]
RHOA (140658286): Ras homolog gene family, member A [K04513]
INS (140653567): insulin [K04526]
INSR (140643451): (RefSeq) insulin receptor [K04527; EC 2.7.10.1]
GNAO1 (140656549): guanine nucleotide-binding protein G(o) subunit alpha [K04534]
GNB1 (140661492): guanine nucleotide-binding protein G(I)/G(S)/G(T) subunit beta-1 [K04536]
GNB5 (140655423): guanine nucleotide-binding protein subunit beta-5 [K04539]
GNG3 (140660177): guanine nucleotide-binding protein G(I)/G(S)/G(O) subunit gamma-3 [K04540]
GNG4 (140650105): guanine nucleotide-binding protein G(I)/G(S)/G(O) subunit gamma-4 [K04541]
GNG5 (140654415): guanine nucleotide-binding protein G(I)/G(S)/G(O) subunit gamma-5 [K04542]
GNG10 (140651308): guanine nucleotide-binding protein G(I)/G(S)/G(O) subunit gamma-10 [K04545]
140648378: guanine nucleotide-binding protein G(I)/G(S)/G(O) subunit gamma-11 [K04546]
GNG13 (140659178): guanine nucleotide-binding protein G(I)/G(S)/G(O) subunit gamma-13 [K04547]
GNGT2 (140662579): guanine nucleotide-binding protein G(I)/G(S)/G(O) subunit gamma-T2 [K04549]
CALCR (140647137): calcitonin receptor [K04576]
CRHR1 (140662427): corticotropin releasing hormone receptor 1 [K04578]
CRHR2 (140647189): corticotropin releasing hormone receptor 2 [K04579]
GIPR (140645353): gastric inhibitory polypeptide receptor [K04580]
GLP1R (140649899): glucagon-like peptide 1 receptor [K04581]
140659027: glucagon receptor [K04583]
GCGR (140660372): glucagon receptor [K04583]
GHRHR (140647191): growth hormone releasing hormone receptor [K04584]
PTH1R (140648607): parathyroid hormone receptor 1 [K04585]
140662629: parathyroid hormone receptor 1 [K04585]
GNAI3 (140643157): guanine nucleotide-binding protein G(i) subunit alpha [K04630]
GNAI1 (140650375): guanine nucleotide-binding protein G(i) subunit alpha [K04630]
GNAI2 (140658082): guanine nucleotide-binding protein G(i) subunit alpha [K04630]
GNAS (140659287): guanine nucleotide-binding protein G(s) subunit alpha [K04632]
GNAQ (140650600): guanine nucleotide-binding protein G(q) subunit alpha [K04634]
140650776: guanine nucleotide-binding protein G(q) subunit alpha [K04634]
GNA11 (140643428): guanine nucleotide-binding protein subunit alpha-11 [K04635]
GNA14 (140650552): guanine nucleotide-binding protein subunit alpha-14 [K04636]
GNA13 (140660238): guanine nucleotide-binding protein subunit alpha-13 [K04639]
AMH (140643611): anti-mullerian hormone [K04665]
AMHR2 (140644351): anti-mullerian hormone receptor type-2 [K04672; EC 2.7.11.30]
BMPR1A (140655141): (RefSeq) bone morphogenetic protein receptor type-1A [K04673; EC 2.7.11.30]
SMAD1 (140652150): mothers against decapentaplegic homolog 1 [K04676]
STAT3 (140662516): signal transducer and activator of transcription 3 [K04692]
MCHR2 (140649997): melanin-concentrating hormone receptor 2 [K05054]
LEPR (140654290): (RefSeq) leptin receptor isoform X1 [K05062]
GHR (140650953): growth hormone receptor [K05080]
PRLR (140650665): prolactin receptor [K05081]
MPL (140654359): (RefSeq) thrombopoietin receptor isoform X1 [K05082]
IGF1R (140655648): (RefSeq) insulin-like growth factor 1 receptor isoform X1 [K05087; EC 2.7.10.1]
CCK (140647065): cholecystokinin [K05226]
POMC (140649870): proopiomelanocortin [K05228]
SST (140654858): somatostatin [K05237]
140652041: arginine vasopressin [K05242]
140652045: oxytocin-neurophysin 1 [K05243]
HCRT (140662620): hypocretin (orexin) neuropeptide [K05246]
FSHB (140653400): follitropin subunit beta [K05250]
TSHB (140662718): thyrotropin subunit beta [K05251]
GNRH1 (140643878): gonadotropin-releasing hormone [K05252]
TRH (140658215): thyrotropin-releasing hormone [K05253]
GHRL (140658020): ghrelin [K05254]
CRH (140646898): corticotropin-releasing hormone [K05256]
UCN3 (140652872): urocortin 2/3 [K05257]
GIP (140662578): gastric inhibitory polypeptide [K05258]
140644511: glucagon [K05259]
GCG (140657288): glucagon [K05259]
PTH (140653691): parathyroid hormone [K05261]
VIP (140650063): vasoactive intestinal peptide [K05264]
MLN (140643371): motilin [K05265]
MLNR (140646384): motilin receptor [K05266]
140647063: prolactin-releasing peptide [K05269]
PRLH (140657411): prolactin-releasing peptide [K05269]
LEP (140652095): leptin [K05424]
EPO (140645254): erythropoietin [K05437]
140662368: growth hormone [K05438]
PRL (140647027): prolactin [K05439]
140658175: prolactin [K05439]
IGF1 (140646099): insulin-like growth factor 1 [K05459]
SRC (140659348): tyrosine-protein kinase Src [K05704; EC 2.7.10.2]
PLCB4 (140649771): phosphatidylinositol phospholipase C, beta [K05858; EC 3.1.4.11]
PLCB1 (140649772): phosphatidylinositol phospholipase C, beta [K05858; EC 3.1.4.11]
PLCB2 (140653255): phosphatidylinositol phospholipase C, beta [K05858; EC 3.1.4.11]
PLCB3 (140660567): phosphatidylinositol phospholipase C, beta [K05858; EC 3.1.4.11]
ITGAV (140657502): (RefSeq) integrin alpha-V [K06487]
ITGB3 (140662329): (RefSeq) integrin beta-3 [K06493]
THPO (140654580): thrombopoietin [K06854]
IRS2 (140646257): insulin receptor substrate 2 [K07187]
IRS4 (140658371): insulin receptor substrate 2 [K07187]
ADIPOQ (140654672): adiponectin [K07296]
ADIPOR1 (140643133): adiponectin receptor [K07297]
ADIPOR2 (140656933): adiponectin receptor [K07297]
STK11 (140643697): serine/threonine-protein kinase 11 [K07298; EC 2.7.11.1]
PRKG1 (140655199): cGMP-dependent protein kinase 1 [K07376; EC 2.7.11.12]
RAPGEF3 (140644403): Rap guanine nucleotide exchange factor 3 [K08014]
IAPP (140646303): islet amyloid polypeptide [K08039]
ADCY1 (140647034): adenylate cyclase 1 [K08041; EC 4.6.1.1]
ADCY2 (140647888): adenylate cyclase 2 [K08042; EC 4.6.1.1]
ADCY3 (140650189): adenylate cyclase 3 [K08043; EC 4.6.1.1]
ADCY5 (140657672): adenylate cyclase 5 [K08045; EC 4.6.1.1]
ADCY6 (140644520): adenylate cyclase 6 [K08046; EC 4.6.1.1]
ADCY7 (140656354): adenylate cyclase 7 [K08047; EC 4.6.1.1]
ADCY8 (140647359): adenylate cyclase 8 [K08048; EC 4.6.1.1]
ADCY9 (140659002): adenylate cyclase 9 [K08049; EC 4.6.1.1]
SLC16A10 (140649043): MFS transporter, MCT family, solute carrier family 16 (monocarboxylic acid transporters), member 10 [K08187]
THRB (140648251): thyroid hormone receptor beta [K08362]
RAMP3 (140647036): receptor activity-modifying protein 3 [K08449]
140644655: LOW QUALITY PROTEIN: lutropin subunit beta-like [K08521]
CGA (140649982): glycoprotein hormones alpha chain [K08522]
ESR1 (140650066): estrogen receptor alpha [K08550]
ESR2 (140653402): estrogen receptor beta [K08551]
APPL1 (140657937): DCC-interacting protein 13 alpha [K08733]
SLCO1C1 (140646279): solute carrier organic anion transporter family, member 1C [K08747]
140646296: solute carrier organic anion transporter family, member 1C [K08747]
AGT (140650095): angiotensinogen [K09821]
140662403: signal transducer and activator of transcription 5B [K11224]
GUCY2C (140662465): heat-stable enterotoxin receptor [K12320; EC 4.6.1.2]
NPR1 (140644118): atrial natriuretic peptide receptor 1 [K12323; EC 4.6.1.2]
NPR2 (140650818): atrial natriuretic peptide receptor 2 [K12324; EC 4.6.1.2]
140651474: atrial natriuretic peptide receptor 2 [K12324; EC 4.6.1.2]
NPR3 (140651044): atrial natriuretic peptide clearance receptor [K12325]
CALCB (140653249): calcitonin [K12332]
140646671: natriuretic peptide C [K12336]
NPPC (140654725): natriuretic peptide C [K12336]
NOS1 (140659785): nitric-oxide synthase, brain [K13240; EC 1.14.13.39]
BMPR1B (140652252): (RefSeq) bone morphogenetic protein receptor type-1B [K13578; EC 2.7.11.30]
140662554: gastrin [K13768]
IGF2 (140653513): insulin-like growth factor 2 [K13769]
SLC40A1 (140657392): solute carrier family 40 (iron-regulated transporter), member 1 [K14685]
HEPHL1 (140648785): hephaestin [K14735; EC 1.16.3.1]
HEPH (140658550): hephaestin [K14735; EC 1.16.3.1]
PDYN (140659594): proenkephalin B (prodynorphin) [K15840]
IRS1 (140654246): insulin receptor substrate 1 [K16172]
SMAD5 (140656361): mothers against decapentaplegic homolog 5 [K16790]
SMAD9 (140646430): mothers against decapentaplegic homolog 9 [K16791]
DIO2 (140653283): type II thyroxine 5'-deiodinase [K17904; EC 1.21.99.4]
140650138: cGMP-dependent protein kinase 2 [K19477; EC 2.7.11.12]
PRKG2 (140651907): cGMP-dependent protein kinase 2 [K19477; EC 2.7.11.12]
UCN (140649160): urocortin [K23142]
140661737: guanylate cyclase activator 2 [K25556]
